Taurine and hypotaurine metabolism - Ideonella dechloratans
KEGG pathway idc00430
Organism: Ideonella dechloratans (Prokaryotes > Bacteria > Betaproteobacteria > Ideonella)
The steps and any description are KEGG's general ones. This genome's genes are matched to them by orthology.
Class: Metabolism > Metabolism of other amino acids

## Phosphate acetyltransferase-acetate kinase pathway, acetyl-CoA => acetate (module M00579, complete in this genome)
1) Acetyl-CoA <=> Acetyl phosphate. Acetyl-CoA + Orthophosphate <=> CoA + Acetyl phosphate (R00230, EC 2.3.1.8). Catalysed by phosphate acetyltransferase: LRM40_16960.
2) Acetyl phosphate <=> Acetate. ATP + Acetate <=> ADP + Acetyl phosphate (R00315, EC 2.7.2.1). Catalysed by acetate kinase: LRM40_16965.

## Further reactions
Taurine => 5-L-Glutamyl-taurine. (5-L-Glutamyl)-peptide + Taurine <=> Peptide + 5-L-Glutamyl-taurine (R01687, EC 2.3.2.2). Catalysed by gamma-glutamyltranspeptidase / glutathione hydrolase: LRM40_08615.

## Modules complete in this genome
Phosphate acetyltransferase-acetate kinase pathway, acetyl-CoA => acetate (M00579)
